MapMan bin: RNA biosynthesis > organelle machinery > RNA polymerase activities > plastid-encoded RNA polymerase (PEP) complex > essential co-factor components > component PAP7/TAC14
Species: Chenopodium quinoa
Database: MapMan bin assignment (PLAZA 5.0)
Identifier: 15.6.1.2.2.7
Parent bin: RNA biosynthesis > organelle machinery > RNA polymerase activities > plastid-encoded RNA polymerase (PEP) complex > essential co-factor components

Genes assigned to this bin (2):
- AUR62040329
- LOC110724971 (protein PLASTID TRANSCRIPTIONALLY ACTIVE 14-like)
